Cell Envelope Biosynthesis in Yersinia pestis CO92
Subsystem of EMBL GEMs Yersinia pestis CO92, a genome-scale metabolic model of Yersinia pestis CO92. It holds 116 reactions and 49 genes.
The model file names no subsystems; reactions are grouped by the subsystem or pathway that their identifiers have in BiGG, VMH, KEGG or MetaCyc, so a group may be only a fragment of its pathway.

1. 3-oxoacyl-[acyl-carrier-protein] reductase (n-C4:0) (3OAR40), EC 1.1.1.100
   Acetoacetyl-ACP + H+ + NADPH <=> (3R)-3-Hydroxyacyl-[acyl-carrier protein] + NADP+  (cytosol)
   Genes: YP_002346313.1 or YP_002346474.1 or YP_002346610.1 or YP_002348244.1

2. 3-hydroxyacyl-[acyl-carrier-protein] dehydratase (n-C4:0) (3HAD40), EC 4.2.1.58
   (3R)-3-Hydroxyacyl-[acyl-carrier protein] => But-2-enoyl-[acyl-carrier protein] + H2O  (cytosol)
   Genes: YP_002346098.1 or YP_002346452.1 or YP_002346472.1

3. Enoyl-[acyl-carrier-protein] reductase (NADH) (n-C4:0) (EAR40x), EC 2.3.1.-
   But-2-enoyl-[acyl-carrier protein] + H+ + NADH => Butyryl-ACP (n-C4:0ACP) + NAD+  (cytosol)

4. 3-oxoacyl-[acyl-carrier-protein] synthase (n-C6:0) (3OAS60), EC 2.3.1.86
   Butyryl-ACP (n-C4:0ACP) + H+ + Malonyl-[acyl-carrier protein] => 3-Oxohexanoyl-[acyl-carrier protein] + Acyl carrier protein + CO2  (cytosol)
   Genes: YP_002346612.1 or YP_002347704.1 or YP_008479694.1

5. 3-oxoacyl-[acyl-carrier-protein] reductase (n-C6:0) (3OAR60), EC 2.3.1.86
   3-Oxohexanoyl-[acyl-carrier protein] + H+ + NADPH <=> (R)-3-Hydroxyhexanoyl-[acyl-carrier protein] + NADP+  (cytosol)
   Genes: YP_002346313.1 or YP_002346474.1 or YP_002346610.1 or YP_002348244.1

6. 3-hydroxyacyl-[acyl-carrier-protein] dehydratase (n-C6:0) (3HAD60), EC 4.2.1.59
   (R)-3-Hydroxyhexanoyl-[acyl-carrier protein] => H2O + Trans-Hex-2-enoyl-[acyl-carrier protein]  (cytosol)
   Genes: YP_002346098.1 or YP_002346452.1 or YP_002346472.1

7. Enoyl-[acyl-carrier-protein] reductase (NADH) (n-C6:0) (EAR60x), EC 2.3.1.-
   H+ + NADH + Trans-Hex-2-enoyl-[acyl-carrier protein] => Hexanoyl-ACP (n-C6:0ACP) + NAD+  (cytosol)

8. 3-oxoacyl-[acyl-carrier-protein] synthase (n-C8:0) (3OAS80), EC 2.3.1.86
   H+ + Hexanoyl-ACP (n-C6:0ACP) + Malonyl-[acyl-carrier protein] => 3-Oxooctanoyl-[acyl-carrier protein] + Acyl carrier protein + CO2  (cytosol)
   Genes: YP_002346612.1 or YP_002347704.1 or YP_008479694.1

9. 3-oxoacyl-[acyl-carrier-protein] reductase (n-C8:0) (3OAR80), EC 2.3.1.86
   3-Oxooctanoyl-[acyl-carrier protein] + H+ + NADPH <=> (R)-3-Hydroxyoctanoyl-[acyl-carrier protein] + NADP+  (cytosol)
   Genes: YP_002346313.1 or YP_002346474.1 or YP_002346610.1 or YP_002348244.1

10. 3-hydroxyacyl-[acyl-carrier-protein] dehydratase (n-C8:0) (3HAD80), EC 4.2.1.59
   (R)-3-Hydroxyoctanoyl-[acyl-carrier protein] => H2O + Trans-Oct-2-enoyl-[acyl-carrier protein]  (cytosol)
   Genes: YP_002346098.1 or YP_002346452.1 or YP_002346472.1

11. Enoyl-[acyl-carrier-protein] reductase (NADH) (n-C8:0) (EAR80x), EC 2.3.1.-
   H+ + NADH + Trans-Oct-2-enoyl-[acyl-carrier protein] => NAD+ + Octanoyl-ACP (n-C8:0ACP)  (cytosol)

12. 3-oxoacyl-[acyl-carrier-protein] synthase (n-C10:0) (3OAS100), EC 2.3.1.86
   H+ + Malonyl-[acyl-carrier protein] + Octanoyl-ACP (n-C8:0ACP) => 3-Oxodecanoyl-[acyl-carrier protein] + Acyl carrier protein + CO2  (cytosol)
   Genes: YP_002346612.1 or YP_002347704.1 or YP_008479694.1

13. 3-oxoacyl-[acyl-carrier-protein] reductase (n-C10:0) (3OAR100), EC 2.3.1.86
   3-Oxodecanoyl-[acyl-carrier protein] + H+ + NADPH <=> (R)-3-Hydroxydecanoyl-[acyl-carrier protein] + NADP+  (cytosol)
   Genes: YP_002346313.1 or YP_002346474.1 or YP_002346610.1 or YP_002348244.1

14. 3-hydroxyacyl-[acyl-carrier-protein] dehydratase (n-C10:0) (3HAD100), EC 4.2.1.59
   (R)-3-Hydroxydecanoyl-[acyl-carrier protein] => H2O + Trans-Dec-2-enoyl-[acyl-carrier protein]  (cytosol)
   Genes: YP_002346098.1 or YP_002346452.1 or YP_002346472.1

15. Trans-2-decenoyl-ACP isomerase (T2DECAI)
   Trans-Dec-2-enoyl-[acyl-carrier protein] <=> Cis-dec-3-enoyl-[acyl-carrier protein] (n-C10:1)  (cytosol)
   Genes: YP_002346452.1

16. 3-oxoacyl-[acyl-carrier-protein] synthase (n-C12:1) (3OAS121), EC 2.3.1.41
   Cis-dec-3-enoyl-[acyl-carrier protein] (n-C10:1) + H+ + Malonyl-[acyl-carrier protein] => 3-oxo-cis-dodec-5-enoyl-[acyl-carrier protein] + Acyl carrier protein + CO2  (cytosol)
   Genes: YP_002347704.1 or YP_008479694.1

17. 3-oxoacyl-[acyl-carrier-protein] reductase (n-C12:1) (3OAR121), EC 1.1.1.100
   3-oxo-cis-dodec-5-enoyl-[acyl-carrier protein] + H+ + NADPH => (R)-3-hydroxy-cis-dodec-5-enoyl-[acyl-carrier protein] + NADP+  (cytosol)
   Genes: YP_002346313.1 or YP_002346474.1 or YP_002346610.1 or YP_002348244.1

18. 3-hydroxyacyl-[acyl-carrier-protein] dehydratase (n-C12:1) (3HAD121), EC 4.2.1.61
   (R)-3-hydroxy-cis-dodec-5-enoyl-[acyl-carrier protein] => H2O + Trans-3-cis-5-dodecenoyl-[acyl-carrier protein]  (cytosol)
   Genes: YP_002346098.1 or YP_002346452.1 or YP_002346472.1

19. Enoyl-[acyl-carrier-protein] reductase (NADPH) (n-C12:1) (EAR121y), EC 1.3.1.10
   H+ + NADPH + Trans-3-cis-5-dodecenoyl-[acyl-carrier protein] => Cis-dodec-5-enoyl-[acyl-carrier protein] (n-C12:1) + NADP+  (cytosol)

20. 3-oxoacyl-[acyl-carrier-protein] synthase (n-C14:1) (3OAS141), EC 2.3.1.41
   Cis-dodec-5-enoyl-[acyl-carrier protein] (n-C12:1) + H+ + Malonyl-[acyl-carrier protein] => 3-oxo-cis-myristol-7-eoyl-[acyl-carrier protein] + Acyl carrier protein + CO2  (cytosol)
   Genes: YP_002347704.1 or YP_008479694.1

21. 3-oxoacyl-[acyl-carrier-protein] reductase (n-C14:1) (3OAR141), EC 1.1.1.100
   3-oxo-cis-myristol-7-eoyl-[acyl-carrier protein] + H+ + NADPH => (R)-3-hydroxy-cis-myristol-7-eoyl-[acyl-carrier protein] + NADP+  (cytosol)
   Genes: YP_002346313.1 or YP_002346474.1 or YP_002346610.1 or YP_002348244.1

22. 3-hydroxyacyl-[acyl-carrier-protein] dehydratase (n-C14:1) (3HAD141), EC 4.2.1.61
   (R)-3-hydroxy-cis-myristol-7-eoyl-[acyl-carrier protein] => H2O + Trans-3-cis-7-myristoleoyl-[acyl-carrier protein]  (cytosol)
   Genes: YP_002346098.1 or YP_002346452.1 or YP_002346472.1

23. Enoyl-[acyl-carrier-protein] reductase (NADH) (n-C14:1) (EAR141x), EC 1.3.1.9
   H+ + NADH + Trans-3-cis-7-myristoleoyl-[acyl-carrier protein] => NAD+ + Cis-tetradec-7-enoyl-[acyl-carrier protein] (n-C14:1)  (cytosol)

24. 3-oxoacyl-[acyl-carrier-protein] synthase (n-C16:1) (3OAS161), EC 2.3.1.41
   H+ + Malonyl-[acyl-carrier protein] + Cis-tetradec-7-enoyl-[acyl-carrier protein] (n-C14:1) => 3-oxo-cis-palm-9-eoyl-[acyl-carrier protein] + Acyl carrier protein + CO2  (cytosol)
   Genes: YP_002347704.1 or YP_008479694.1

25. 3-oxoacyl-[acyl-carrier-protein] reductase (n-C16:1) (3OAR161), EC 1.1.1.100
   3-oxo-cis-palm-9-eoyl-[acyl-carrier protein] + H+ + NADPH => (R)-3-hydroxy-cis-palm-9-eoyl-[acyl-carrier protein] + NADP+  (cytosol)
   Genes: YP_002346313.1 or YP_002346474.1 or YP_002346610.1 or YP_002348244.1

26. 3-hydroxyacyl-[acyl-carrier-protein] dehydratase (n-C16:1) (3HAD161), EC 4.2.1.61
   (R)-3-hydroxy-cis-palm-9-eoyl-[acyl-carrier protein] => H2O + Trans-3-cis-9-palmitoleoyl-[acyl-carrier protein]  (cytosol)
   Genes: YP_002346098.1 or YP_002346452.1 or YP_002346472.1

27. Enoyl-[acyl-carrier-protein] reductase (NADPH) (n-C16:1) (EAR161y), EC 1.3.1.10
   H+ + NADPH + Trans-3-cis-9-palmitoleoyl-[acyl-carrier protein] => Cis-hexadec-9-enoyl-[acyl-carrier protein] (n-C16:1) + NADP+  (cytosol)

28. 3-oxoacyl-[acyl-carrier-protein] synthase (n-C18:1) (3OAS181), EC 2.3.1.179
   H+ + Cis-hexadec-9-enoyl-[acyl-carrier protein] (n-C16:1) + Malonyl-[acyl-carrier protein] => 3-oxo-cis-vacc-11-enoyl-[acyl-carrier protein] + Acyl carrier protein + CO2  (cytosol)
   Genes: YP_002346612.1 or YP_008479694.1

29. 3-oxoacyl-[acyl-carrier-protein] reductase (n-C18:1) (3OAR181), EC 1.1.1.100
   3-oxo-cis-vacc-11-enoyl-[acyl-carrier protein] + H+ + NADPH => (R)-3-hydroxy-cis-vacc-11-enoyl-[acyl-carrier protein] + NADP+  (cytosol)
   Genes: YP_002346313.1 or YP_002346474.1 or YP_002346610.1 or YP_002348244.1

30. 3-hydroxyacyl-[acyl-carrier-protein] dehydratase (n-C18:1) (3HAD181), EC 4.2.1.61
   (R)-3-hydroxy-cis-vacc-11-enoyl-[acyl-carrier protein] => H2O + Trans-3-cis-11-vacceoyl-[acyl-carrier protein]  (cytosol)
   Genes: YP_002346098.1 or YP_002346452.1 or YP_002346472.1

31. Enoyl-[acyl-carrier-protein] reductase (NADH) (n-C18:1) (EAR181x), EC 1.3.1.9
   H+ + NADH + Trans-3-cis-11-vacceoyl-[acyl-carrier protein] => NAD+ + Cis-octadec-11-enoyl-[acyl-carrier protein] (n-C18:1)  (cytosol)

32. Acyl-[acyl-carrier-protein] synthetase (n-C14:0) (AACPS1), EC 6.2.1.20
   Acyl carrier protein + ATP + Tetradecanoate (n-C14:0) => AMP + Myristoyl-ACP (n-C14:0ACP) + Diphosphate  (cytosol)
   Genes: YP_002345848.1 and YP_002346611.1

33. 3-oxoacyl-[acyl-carrier-protein] synthase (n-C16:0) (3OAS160), EC 2.3.1.86
   H+ + Malonyl-[acyl-carrier protein] + Myristoyl-ACP (n-C14:0ACP) => 3-Oxohexadecanoyl-[acyl-carrier protein] + Acyl carrier protein + CO2  (cytosol)
   Genes: YP_002346612.1 or YP_002347704.1 or YP_008479694.1

34. 3-oxoacyl-[acyl-carrier-protein] reductase (n-C16:0) (3OAR160), EC 2.3.1.86
   3-Oxohexadecanoyl-[acyl-carrier protein] + H+ + NADPH <=> R-3-hydroxypalmitoyl-[acyl-carrier protein] + NADP+  (cytosol)
   Genes: YP_002346313.1 or YP_002346474.1 or YP_002346610.1 or YP_002348244.1

35. 3-hydroxyacyl-[acyl-carrier-protein] dehydratase (n-C16:0) (3HAD160), EC 4.2.1.59
   R-3-hydroxypalmitoyl-[acyl-carrier protein] => H2O + Trans-Hexadec-2-enoyl-[acyl-carrier protein]  (cytosol)
   Genes: YP_002346098.1 or YP_002346452.1 or YP_002346472.1

36. Enoyl-[acyl-carrier-protein] reductase (NADH) (n-C16:0) (EAR160x), EC 1.3.1.9
   H+ + NADH + Trans-Hexadec-2-enoyl-[acyl-carrier protein] => NAD+ + Palmitoyl-ACP (n-C16:0ACP)  (cytosol)

37. 3-oxoacyl-[acyl-carrier-protein] synthase (n-C18:0) (3OAS180), EC 2.3.1.41
   H+ + Malonyl-[acyl-carrier protein] + Palmitoyl-ACP (n-C16:0ACP) => 3-Oxooctadecanoyl-[acyl-carrier protein] + Acyl carrier protein + CO2  (cytosol)
   Genes: YP_002346612.1 or YP_002347704.1 or YP_008479694.1

38. 3-oxoacyl-[acyl-carrier-protein] reductase (n-C18:0) (3OAR180), EC 1.1.1.100
   3-Oxooctadecanoyl-[acyl-carrier protein] + H+ + NADPH <=> (R)-3-Hydroxyoctadecanoyl-[acyl-carrier protein] + NADP+  (cytosol)
   Genes: YP_002346313.1 or YP_002346474.1 or YP_002346610.1 or YP_002348244.1

39. 3-hydroxyacyl-[acyl-carrier-protein] dehydratase (n-C18:0) (3HAD180), EC 4.2.1.61
   (R)-3-Hydroxyoctadecanoyl-[acyl-carrier protein] => H2O + Trans-octadec-2-enoyl-[acyl-carrier protein]  (cytosol)
   Genes: YP_002346098.1 or YP_002346452.1 or YP_002346472.1

40. Enoyl-[acyl-carrier-protein] reductase (NADH) (n-C18:0) (EAR180x), EC 1.3.1.9
   H+ + NADH + Trans-octadec-2-enoyl-[acyl-carrier protein] => NAD+ + Octadecanoyl-ACP (n-C18:0ACP)  (cytosol)

41. Acyl-[acyl-carrier-protein] synthetase  (n-C14:1) (AACPS2), EC 6.2.1.20
   Acyl carrier protein + ATP + Tetradecenoate (n-C14:1) => AMP + Diphosphate + Cis-tetradec-7-enoyl-[acyl-carrier protein] (n-C14:1)  (cytosol)
   Genes: YP_002345848.1 and YP_002346611.1

42. Fatty-acyl-ACP hydrolase (FA141ACPHi), EC 3.1.2.14
   H2O + Cis-tetradec-7-enoyl-[acyl-carrier protein] (n-C14:1) => Acyl carrier protein + H+ + Tetradecenoate (n-C14:1)  (cytosol)
   Genes: YP_002348098.1

43. Acyl-[acyl-carrier-protein] synthetase  (n-C16:0) (AACPS3), EC 6.2.1.20
   Acyl carrier protein + ATP + Hexadecanoate (n-C16:0) => AMP + Palmitoyl-ACP (n-C16:0ACP) + Diphosphate  (cytosol)
   Genes: YP_002345848.1 and YP_002346611.1

44. Fatty-acyl-ACP hydrolase (FA160ACPHi), EC 3.1.2.14
   H2O + Palmitoyl-ACP (n-C16:0ACP) => Acyl carrier protein + H+ + Hexadecanoate (n-C16:0)  (cytosol)
   Genes: YP_002348098.1

45. Acyl-[acyl-carrier-protein] synthetase  (n-C16:1) (AACPS4)
   Acyl carrier protein + ATP + Hexadecenoate (n-C16:1) => AMP + Cis-hexadec-9-enoyl-[acyl-carrier protein] (n-C16:1) + Diphosphate  (cytosol)
   Genes: YP_002345848.1 and YP_002346611.1

46. Fatty-acyl-ACP hydrolase (FA161ACPHi), EC 3.1.2.14
   H2O + Cis-hexadec-9-enoyl-[acyl-carrier protein] (n-C16:1) => Acyl carrier protein + H+ + Hexadecenoate (n-C16:1)  (cytosol)
   Genes: YP_002348098.1

47. Acyl-[acyl-carrier-protein] synthetase  (n-C18:1) (AACPS5)
   Acyl carrier protein + ATP + Octadecenoate (n-C18:1) => AMP + Cis-octadec-11-enoyl-[acyl-carrier protein] (n-C18:1) + Diphosphate  (cytosol)
   Genes: YP_002345848.1 and YP_002346611.1

48. Acyl-[acyl-carrier-protein] synthetase  (n-C18:0) (AACPS6), EC 6.2.1.20
   Acyl carrier protein + ATP + Octadecanoate (n-C18:0) => AMP + Octadecanoyl-ACP (n-C18:0ACP) + Diphosphate  (cytosol)
   Genes: YP_002345848.1 and YP_002346611.1

49. Acyl-[acyl-carrier-protein] synthetase  (n-C12:0) (AACPS7), EC 6.2.1.
   Acyl carrier protein + ATP + Dodecanoate (n-C12:0) => AMP + Dodecanoyl-ACP (n-C12:0ACP) + Diphosphate  (cytosol)
   Genes: YP_002345848.1 and YP_002346611.1

50. 3-oxoacyl-[acyl-carrier-protein] synthase (n-C14:0) (3OAS140), EC 2.3.1.86
   Dodecanoyl-ACP (n-C12:0ACP) + H+ + Malonyl-[acyl-carrier protein] => 3-Oxotetradecanoyl-[acyl-carrier protein] + Acyl carrier protein + CO2  (cytosol)
   Genes: YP_002346612.1 or YP_002347704.1 or YP_008479694.1

51. 3-oxoacyl-[acyl-carrier-protein] reductase (n-C14:0) (3OAR140), EC 2.3.1.86
   3-Oxotetradecanoyl-[acyl-carrier protein] + H+ + NADPH <=> (R)-3-Hydroxytetradecanoyl-[acyl-carrier protein] + NADP+  (cytosol)
   Genes: YP_002346313.1 or YP_002346474.1 or YP_002346610.1 or YP_002348244.1

52. 3-hydroxyacyl-[acyl-carrier-protein] dehydratase (n-C14:0) (3HAD140), EC 4.2.1.59
   (R)-3-Hydroxytetradecanoyl-[acyl-carrier protein] => H2O + Trans-Tetradec-2-enoyl-[acyl-carrier protein]  (cytosol)
   Genes: YP_002346098.1 or YP_002346452.1 or YP_002346472.1

53. Enoyl-[acyl-carrier-protein] reductase (NADH) (n-C14:0) (EAR140x), EC 2.3.1.-
   H+ + NADH + Trans-Tetradec-2-enoyl-[acyl-carrier protein] => Myristoyl-ACP (n-C14:0ACP) + NAD+  (cytosol)

54. Fatty-acyl-ACP hydrolase (FA140ACPHi), EC 3.1.2.14
   H2O + Myristoyl-ACP (n-C14:0ACP) => Acyl carrier protein + H+ + Tetradecanoate (n-C14:0)  (cytosol)
   Genes: YP_002348098.1

55. Acyl-[acyl-carrier-protein] synthetase  (n-C10:0) (AACPS8), EC 6.2.1.20
   Acyl carrier protein + ATP + Decanoate (n-C10:0) => AMP + Decanoyl-ACP (n-C10:0ACP) + Diphosphate  (cytosol)
   Genes: YP_002345848.1 and YP_002346611.1

56. 3-oxoacyl-[acyl-carrier-protein] synthase (n-C12:0) (3OAS120), EC 2.3.1.86
   Decanoyl-ACP (n-C10:0ACP) + H+ + Malonyl-[acyl-carrier protein] => 3-Oxododecanoyl-[acyl-carrier protein] + Acyl carrier protein + CO2  (cytosol)
   Genes: YP_002346612.1 or YP_002347704.1 or YP_008479694.1

57. 3-oxoacyl-[acyl-carrier-protein] reductase (n-C12:0) (3OAR120), EC 2.3.1.86
   3-Oxododecanoyl-[acyl-carrier protein] + H+ + NADPH <=> (R)-3-Hydroxydodecanoyl-[acyl-carrier protein] + NADP+  (cytosol)
   Genes: YP_002346313.1 or YP_002346474.1 or YP_002346610.1 or YP_002348244.1

58. 3-hydroxyacyl-[acyl-carrier-protein] dehydratase (n-C12:0) (3HAD120), EC 4.2.1.59
   (R)-3-Hydroxydodecanoyl-[acyl-carrier protein] => H2O + Trans-Dodec-2-enoyl-[acyl-carrier protein]  (cytosol)
   Genes: YP_002346098.1 or YP_002346452.1 or YP_002346472.1

59. Enoyl-[acyl-carrier-protein] reductase (NADH) (n-C12:0) (EAR120x), EC 2.3.1.-
   H+ + NADH + Trans-Dodec-2-enoyl-[acyl-carrier protein] => Dodecanoyl-ACP (n-C12:0ACP) + NAD+  (cytosol)

60. Fatty-acyl-ACP hydrolase (FA120ACPHi), EC 3.1.2.21
   Dodecanoyl-ACP (n-C12:0ACP) + H2O => Acyl carrier protein + Dodecanoate (n-C12:0) + H+  (cytosol)
   Genes: YP_002348098.1

61. Acyl-[acyl-carrier-protein] synthetase  (n-C8:0) (AACPS9), EC 6.2.1.
   Acyl carrier protein + ATP + Octanoate (n-C8:0) => AMP + Octanoyl-ACP (n-C8:0ACP) + Diphosphate  (cytosol)
   Genes: YP_002345848.1 and YP_002346611.1

62. Fatty-acyl-ACP hydrolase (FA80ACPHi), EC 3.1.2.21
   H2O + Octanoyl-ACP (n-C8:0ACP) => Acyl carrier protein + H+ + Octanoate (n-C8:0)  (cytosol)
   Genes: YP_002348098.1

63. Fatty-acyl-ACP hydrolase (FA100ACPHi), EC 3.1.2.21
   Decanoyl-ACP (n-C10:0ACP) + H2O => Acyl carrier protein + Decanoate (n-C10:0) + H+  (cytosol)
   Genes: YP_002348098.1

64. D-alanine-D-alanine ligase (reversible) (ALAALAr), EC 6.3.2.4
   2 D-Alanine + ATP <=> ADP + D-Alanyl-D-alanine + H+ + Phosphate  (cytosol)
   Genes: YP_002345628.1

65. UDP-N-acetylmuramoyl-L-alanyl-D-glutamyl-meso-2,6-diaminopimeloyl-D-alanyl-D-alanine synthetase (UGMDDS), EC 6.3.2.10
   D-Alanyl-D-alanine + ATP + UDP-N-acetylmuramoyl-L-alanyl-D-gamma-glutamyl-meso-2,6-diaminopimelate => ADP + H+ + Phosphate + UDP-N-acetylmuramoyl-L-alanyl-D-glutamyl-meso-2,6-diaminopimeloyl-D-alanyl-D-alanine  (cytosol)
   Genes: YP_002345622.1

66. Phospho-N-acetylmuramoyl-pentapeptide-transferase (meso-2,6-diaminopimelate) (PAPPT3), EC 2.7.8.13
   Undecaprenyl phosphate + UDP-N-acetylmuramoyl-L-alanyl-D-glutamyl-meso-2,6-diaminopimeloyl-D-alanyl-D-alanine => Undecaprenyl-diphospho-N-acetylmuramoyl-L-alanyl-D-glutamyl-meso-2,6-diaminopimeloyl-D-alanyl-D-alanine + UMP  (cytosol)
   Genes: YP_002345623.1

67. UDP-N-acetylglucosamine-N-acetylmuramyl-(pentapeptide)pyrophosphoryl-undecaprenol N-acetylglucosamine transferase (UAGPT3), EC 2.4.1.227
   UDP-N-acetyl-D-glucosamine + Undecaprenyl-diphospho-N-acetylmuramoyl-L-alanyl-D-glutamyl-meso-2,6-diaminopimeloyl-D-alanyl-D-alanine => H+ + Undecaprenyl-diphospho-N-acetylmuramoyl-(N-acetylglucosamine)-L-ala-D-glu-meso-2,6-diaminopimeloyl-D-ala-D-ala + UDP  (cytosol)
   Genes: YP_002345626.1

68. Fatty-acid-CoA ligase (decanoate transport via vectoral Co-A coupling) (FACOAL100t2pp)
   ATP [cytosol] + CoA [cytosol] + Decanoate (n-C10:0) [periplasm] + H+ [periplasm] => AMP [cytosol] + Decanoyl-CoA (n-C10:0CoA) [cytosol] + H+ [cytosol] + Diphosphate [cytosol]
   Genes: YP_002347056.1

69. Fatty-acid-CoA thioesterase (decanoate) (FACOAE100), EC 3.1.2.2
   Decanoyl-CoA (n-C10:0CoA) + H2O => CoA + Decanoate (n-C10:0) + H+  (cytosol)
   Genes: YP_002348046.1

70. Fatty-acid-CoA ligase (dodecanoate transport via vectoral Co-A coupling) (FACOAL120t2pp)
   ATP [cytosol] + CoA [cytosol] + Dodecanoate (n-C12:0) [periplasm] + H+ [periplasm] => AMP [cytosol] + Dodecanoyl-CoA (n-C12:0CoA) [cytosol] + H+ [cytosol] + Diphosphate [cytosol]
   Genes: YP_002347056.1

71. Fatty-acid-CoA thioesterase (dodecanoate) (FACOAE120), EC 3.1.2.2
   Dodecanoyl-CoA (n-C12:0CoA) + H2O => CoA + Dodecanoate (n-C12:0) + H+  (cytosol)
   Genes: YP_002348046.1

72. Fatty-acid-CoA ligase (tetradecanoate transport via vectoral Co-A coupling) (FACOAL140t2pp)
   ATP [cytosol] + CoA [cytosol] + H+ [periplasm] + Tetradecanoate (n-C14:0) [periplasm] => AMP [cytosol] + H+ [cytosol] + Diphosphate [cytosol] + Tetradecanoyl-CoA (n-C14:0CoA) [cytosol]
   Genes: YP_002347056.1

73. Fatty-acid-CoA thioesterase (tetradecanoate) (FACOAE140), EC 3.1.2.2
   H2O + Tetradecanoyl-CoA (n-C14:0CoA) => CoA + H+ + Tetradecanoate (n-C14:0)  (cytosol)
   Genes: YP_002347168.1 or YP_002348046.1

74. Fatty-acid-CoA ligase (tetradecenoate transport via vectoral Co-A coupling) (FACOAL141t2pp)
   ATP [cytosol] + CoA [cytosol] + H+ [periplasm] + Tetradecenoate (n-C14:1) [periplasm] => AMP [cytosol] + H+ [cytosol] + Diphosphate [cytosol] + Tetradecenoyl-CoA (n-C14:1CoA) [cytosol]
   Genes: YP_002347056.1

75. Fatty-acid-CoA thioesterase (tetradecenoate) (FACOAE141)
   H2O + Tetradecenoyl-CoA (n-C14:1CoA) => CoA + H+ + Tetradecenoate (n-C14:1)  (cytosol)
   Genes: YP_002348046.1

76. Fatty-acid-CoA ligase (hexadecanoate transport via vectoral Co-A coupling) (FACOAL160t2pp)
   ATP [cytosol] + CoA [cytosol] + H+ [periplasm] + Hexadecanoate (n-C16:0) [periplasm] => AMP [cytosol] + H+ [cytosol] + Palmitoyl-CoA (n-C16:0CoA) [cytosol] + Diphosphate [cytosol]
   Genes: YP_002347056.1

77. Fatty-acid-CoA thioesterase (hexadecanoate) (FACOAE160), EC 3.1.2.22
   H2O + Palmitoyl-CoA (n-C16:0CoA) => CoA + H+ + Hexadecanoate (n-C16:0)  (cytosol)
   Genes: YP_002347168.1 or YP_002348046.1

78. Fatty-acid-CoA ligase (hexadecenoate transport via vectoral Co-A coupling) (FACOAL161t2pp)
   ATP [cytosol] + CoA [cytosol] + H+ [periplasm] + Hexadecenoate (n-C16:1) [periplasm] => AMP [cytosol] + H+ [cytosol] + Hexadecenoyl-CoA (n-C16:1CoA) [cytosol] + Diphosphate [cytosol]
   Genes: YP_002347056.1

79. Fatty-acid-CoA thioesterase (hexadecenoate) (FACOAE161)
   H2O + Hexadecenoyl-CoA (n-C16:1CoA) => CoA + H+ + Hexadecenoate (n-C16:1)  (cytosol)
   Genes: YP_002347168.1 or YP_002348046.1

80. Fatty-acid-CoA ligase (octadecanoate transport via vectoral Co-A coupling) (FACOAL180t2pp)
   ATP [cytosol] + CoA [cytosol] + H+ [periplasm] + Octadecanoate (n-C18:0) [periplasm] => AMP [cytosol] + H+ [cytosol] + Diphosphate [cytosol] + Stearoyl-CoA (n-C18:0CoA) [cytosol]
   Genes: YP_002347056.1

81. Fatty-acid-CoA thioesterase (octadecanoate) (FACOAE180), EC 3.1.2.2
   H2O + Stearoyl-CoA (n-C18:0CoA) => CoA + H+ + Octadecanoate (n-C18:0)  (cytosol)
   Genes: YP_002348046.1

82. Fatty-acid-CoA ligase (octadecenoate transport via vectoral Co-A coupling) (FACOAL181t2pp)
   ATP [cytosol] + CoA [cytosol] + H+ [periplasm] + Octadecenoate (n-C18:1) [periplasm] => AMP [cytosol] + H+ [cytosol] + Octadecenoyl-CoA (n-C18:1CoA) [cytosol] + Diphosphate [cytosol]
   Genes: YP_002347056.1

83. Fatty-acid-CoA thioesterase (octadecenoate) (FACOAE181)
   H2O + Octadecenoyl-CoA (n-C18:1CoA) => CoA + H+ + Octadecenoate (n-C18:1)  (cytosol)
   Genes: YP_002348046.1

84. Fatty-acid-CoA ligase (hexanoate transport via vectoral Co-A coupling) (FACOAL60t2pp)
   ATP [cytosol] + CoA [cytosol] + H+ [periplasm] + Hexanoate (n-C6:0) [periplasm] => AMP [cytosol] + H+ [cytosol] + Hexanoyl-CoA (n-C6:0CoA) [cytosol] + Diphosphate [cytosol]
   Genes: YP_002347056.1

85. Fatty-acid-CoA thioesterase (hexanoate) (FACOAE60)
   H2O + Hexanoyl-CoA (n-C6:0CoA) => CoA + H+ + Hexanoate (n-C6:0)  (cytosol)
   Genes: YP_002348046.1

86. Fatty-acid-CoA ligase (octanoate transport via vectoral Co-A coupling) (FACOAL80t2pp)
   ATP [cytosol] + CoA [cytosol] + H+ [periplasm] + Octanoate (n-C8:0) [periplasm] => AMP [cytosol] + H+ [cytosol] + Octanoyl-CoA (n-C8:0CoA) [cytosol] + Diphosphate [cytosol]
   Genes: YP_002347056.1

87. Fatty-acid-CoA thioesterase (octanoate) (FACOAE80)
   H2O + Octanoyl-CoA (n-C8:0CoA) => CoA + H+ + Octanoate (n-C8:0)  (cytosol)
   Genes: YP_002348046.1

88. Glucosamine-1-phosphate N-acetyltransferase (G1PACT), EC 2.3.1.157
   Acetyl-CoA + D-Glucosamine 1-phosphate => N-Acetyl-D-glucosamine 1-phosphate + CoA + H+  (cytosol)
   Genes: YP_002348970.1

89. UDP-N-acetylglucosamine diphosphorylase (UAGDP), EC 2.7.7.23
   N-Acetyl-D-glucosamine 1-phosphate + H+ + UTP => Diphosphate + UDP-N-acetyl-D-glucosamine  (cytosol)
   Genes: YP_002348970.1

90. UDP-N-acetylglucosamine:undecaprenylphosphate N-acetylglucosamine -1-phosphate transferase (ACGAMT)
   UDP-N-acetyl-D-glucosamine + Undecaprenyl phosphate => UMP + Undecaprenyl diphospho N-acetyl-glucosamine  (cytosol)
   Genes: YP_002348744.1

91. UDP-N-acetyl-D-mannosaminuronic acid transferase (ACMAMUT), EC 2.4.1.180
   UDP-N-acetyl-D-mannosaminouronate + Undecaprenyl diphospho N-acetyl-glucosamine => H+ + UDP + Undecaprenyl-diphospho-N-acetylglucosamine-N-acetylmannosaminuronate  (cytosol)
   Genes: YP_002348733.1

92. DTDP-N-4-acetamido-4,6-dideoxy-D-galactose transferase (AADDGT), EC 2.4.1.325
   DTDP-4-acetamido-4,6-dideoxy-D-galactose + Undecaprenyl-diphospho-N-acetylglucosamine-N-acetylmannosaminuronate => DTDP + H+ + Undecaprenyl-diphospho N-acetylglucosamine-N-acetylmannosaminuronate-N-acetamido-4,6-dideoxy-D-galactose  (cytosol)
   Genes: YP_002348735.1

93. UDP-N-acetylglucosamine 2-epimerase (UAG2E), EC 5.1.3.14
   UDP-N-acetyl-D-glucosamine <=> UDP-N-acetyl-D-mannosamine  (cytosol)
   Genes: YP_002348742.1

94. UDP-N-acetyl-D-mannosamine oxidoreductase (UACMAMO), EC 1.1.1.336
   H2O + 2 NAD+ + UDP-N-acetyl-D-mannosamine => 3 H+ + 2 NADH + UDP-N-acetyl-D-mannosaminouronate  (cytosol)
   Genes: YP_002348741.1

95. UDP-N-acetylglucosamine 1-carboxyvinyltransferase (UAGCVT), EC 2.5.1.7
   Phosphoenolpyruvate + UDP-N-acetyl-D-glucosamine => Phosphate + UDP-N-acetyl-3-O-(1-carboxyvinyl)-D-glucosamine  (cytosol)
   Genes: YP_002348456.1

96. UDP-N-acetylenolpyruvoylglucosamine reductase (UAPGR), EC 1.3.1.98
   H+ + NADPH + UDP-N-acetyl-3-O-(1-carboxyvinyl)-D-glucosamine => NADP+ + UDP-N-acetylmuramate  (cytosol)
   Genes: YP_002348640.1

97. UDP-N-acetylmuramoyl-L-alanine synthetase (UAMAS), EC 6.3.2.8
   L-Alanine + ATP + UDP-N-acetylmuramate => ADP + H+ + Phosphate + UDP-N-acetylmuramoyl-L-alanine  (cytosol)
   Genes: YP_002345627.1

98. UDP-N-acetylmuramoyl-L-alanyl-D-glutamate synthetase (UAMAGS), EC 6.3.2.9
   ATP + D-Glutamate + UDP-N-acetylmuramoyl-L-alanine => ADP + H+ + Phosphate + UDP-N-acetylmuramoyl-L-alanyl-D-glutamate  (cytosol)
   Genes: YP_002345624.1

99. UDP-N-acetylmuramoyl-L-alanyl-D-glutamyl-meso-2,6-diaminopimelate synthetase (UAAGDS), EC 6.3.2.13
   Meso-2,6-Diaminoheptanedioate + ATP + UDP-N-acetylmuramoyl-L-alanyl-D-glutamate => ADP + H+ + Phosphate + UDP-N-acetylmuramoyl-L-alanyl-D-gamma-glutamyl-meso-2,6-diaminopimelate  (cytosol)
   Genes: YP_002345621.1

100. Glucose-1-phosphate thymidylyltransferase (G1PTT), EC 2.7.7.24
   DTTP + D-Glucose 1-phosphate + H+ => DTDPglucose + Diphosphate  (cytosol)
   Genes: YP_002348739.1

101. DTDPglucose 4,6-dehydratase (TDPGDH), EC 4.2.1.46
   DTDPglucose => DTDP-4-dehydro-6-deoxy-D-glucose + H2O  (cytosol)
   Genes: YP_002348740.1

102. DTDP-4-amino-4,6-dideoxy-D-glucose transaminase (TDPAGTA), EC 2.6.1.59
   DTDP-4-dehydro-6-deoxy-D-glucose + L-Glutamate => 2-Oxoglutarate + DTDP-4-amino-4,6-dideoxy-D-galactose  (cytosol)
   Genes: YP_002348737.1

103. DTDP-4-amino-4,6-dideoxy-D-glucose acetyltransferase (TDPADGAT), EC 2.3.1.210
   Acetyl-CoA + DTDP-4-amino-4,6-dideoxy-D-galactose => CoA + DTDP-4-acetamido-4,6-dideoxy-D-galactose + H+  (cytosol)
   Genes: YP_002348738.1

104. DTDP-4-dehydrorhamnose 3,5-epimerase (TDPDRE), EC 5.1.3.13
   DTDP-4-dehydro-6-deoxy-D-glucose => DTDP-4-dehydro-6-deoxy-L-mannose  (cytosol)

105. DTDP-4-dehydrorhamnose reductase (TDPDRR), EC 1.1.1.133
   DTDP-4-dehydro-6-deoxy-L-mannose + H+ + NADPH => DTDP-L-rhamnose + NADP+  (cytosol)

106. UTP-glucose-1-phosphate uridylyltransferase (irreversible) (GALUi), EC 2.7.7.9
   D-Glucose 1-phosphate + H+ + UTP => Diphosphate + UDPglucose  (cytosol)
   Genes: YP_002346555.1 and YP_002346556.1

107. UDPglucose 6-dehydrogenase (UDPGD), EC 1.1.1.22
   H2O + 2 NAD+ + UDPglucose => 3 H+ + 2 NADH + UDP-D-glucuronate  (cytosol)
   Genes: YP_002347148.1

108. Glutamine-fructose-6-phosphate transaminase (GF6PTA), EC 2.6.1.16
   D-Fructose 6-phosphate + L-Glutamine => D-Glucosamine 6-phosphate + L-Glutamate  (cytosol)
   Genes: YP_002346283.1 or YP_002348969.1

109. Phosphoglucosamine mutase (PGAMT), EC 5.4.2.10
   D-Glucosamine 1-phosphate <=> D-Glucosamine 6-phosphate  (cytosol)
   Genes: YP_002348389.1

110. Glutamate racemase (GLUR), EC 5.1.1.3
   D-Glutamate <=> L-Glutamate  (cytosol)
   Genes: YP_002348784.1

111. Myo-inositol 1-phosphatase (MI1PP), EC 3.1.3.25
   H2O + 1D-myo-Inositol 1-phosphate => Myo-Inositol + Phosphate  (cytosol)
   Genes: YP_002347833.1

112. Undecaprenyl-diphosphatase (UDCPDP)
   H2O + Undecaprenyl diphosphate => H+ + Phosphate + Undecaprenyl phosphate  (cytosol)
   Genes: YP_002345717.1 or YP_002346349.1 or YP_002347195.1

113. Undecaprenyl phosphate 4-amino-4-deoxy L-arabinose synthase (UPLA4NT)
   Undecaprenyl phosphate + Uridine 5''-diphospho-{beta}-4-deoxy-4-amino-L-arabinose => Undecaprenyl phosphate-4-amino-4-deoxy-L-arabinose + UDP  (cytosol)
   Genes: YP_002345266.1

114. Undecaprenyl-diphosphatase (periplasm) (UDCPDPpp)
   H2O + Undecaprenyl diphosphate => H+ + Phosphate + Undecaprenyl phosphate  (periplasm)
   Genes: YP_002345717.1 or YP_002346349.1 or YP_002347195.1

115. GDP-mannose phyrophosphatase (GDPMNP), EC 3.6.1.21
   GDP-D-mannose + H2O => GMP + 2 H+ + D-Mannose 1-phosphate  (cytosol)
   Genes: YP_002347955.1

116. Mannose-1-phosphate guanylyltransferase (GDP) (MAN1PT2), EC 2.7.7.22
   GDP + H+ + D-Mannose 1-phosphate => GDP-D-mannose + Phosphate  (cytosol)
   Genes: YP_002348016.1